L-methionine biosynthesis via salvage pathway in Halalkalibacter okhensis

Class: Amino-acid biosynthesis. Proteins placed by automatic annotation (unreviewed entries).

Other members. Genes: LQ50_13555 (A0A0B0IFI4)
